Pathway: Ferroptosis - Malurus melanocephalus (red-backed fairy wren)
KEGG pathway mmea04216
Organism: Malurus melanocephalus (red-backed fairy wren) (Eukaryotes > Animals > Birds > Passeriformes)
The steps and any description are KEGG's general ones. This genome's genes are matched to them by orthology.
Class: Cellular Processes > Cell growth and death

Interactions and regulation (reference wiring, genes placed by orthology)
* Erastin inhibits SLC7A11/130578404 [SLC7A11].
* Sorafenib (USAN/INN) inhibits SLC7A11/130578404 [SLC7A11].
* L-Glutamate inhibits SLC7A11/130578404 [SLC7A11].
* Sulfasalazine (USP/INN) inhibits SLC7A11/130578404 [SLC7A11].
* RSL3 inhibits GPX4.
* Fe3+ binds TF.
* TF binds TFRC.
* TFRC binds TF.
* PCBP2 binds Fe2+.
* VDAC2/VDAC3 indirectly activates Hydroxyl radical/Hydrogen peroxide.
* CYBB indirectly activates Hydroxyl radical/Hydrogen peroxide.
* Fe3+ binds FTL/130580070 [FTH1].
* NCOA4 binds FTL/130580070 [FTH1].

Genes
* 130578404: cystine/glutamate transporter-like [K13869]
* SLC7A11 (130579279): cystine/glutamate transporter isoform X1 [K13869]
* GCLC (130577090): glutamate--cysteine ligase catalytic subunit [K11204; EC 6.3.2.2]
* GCLM (130577964): glutamate--cysteine ligase regulatory subunit [K11205]
* GSS (130585154): glutathione synthetase [K21456; EC 6.3.2.3]
* GPX4 (130580173): phospholipid hydroperoxide glutathione peroxidase [K05361; EC 1.11.1.12]
* ACSL3 (130585397): fatty acid CoA ligase Acsl3 [K01897; EC 6.2.1.3]
* ACSL1 (130575945): long-chain-fatty-acid--CoA ligase 1 [K01897; EC 6.2.1.3]
* ACSL5 (130582098): long-chain-fatty-acid--CoA ligase 5 [K01897; EC 6.2.1.3]
* ACSL6 (130583962): long-chain-fatty-acid--CoA ligase 6 isoform X1 [K01897; EC 6.2.1.3]
* ACSL4 (130578944): long-chain-fatty-acid--CoA ligase 4 isoform X1 [K01897; EC 6.2.1.3]
* LPCAT3 (130574788): lysophospholipid acyltransferase 5 isoform X1 [K13515; EC 2.3.1.23, 2.3.1.-]
* SAT1 (130579004): diamine acetyltransferase 1 [K00657; EC 2.3.1.57]
* TF (130582345): serotransferrin [K14736]
* TFRC (130574163): transferrin receptor protein 1 [K06503]
* STEAP3 (130579727): metalloreductase STEAP3 [K10142; EC 1.16.1.-]
* SLC39A8 (130584264): metal cation symporter ZIP8 [K14714]
* SLC39A14 (130584539): metal cation symporter ZIP14 [K14720]
* PCBP2 (130587221): poly(rC)-binding protein 2 isoform X1 [K13162]
* SLC40A1 (130583553): solute carrier family 40 member 1 isoform X1 [K14685]
* CP (130584913): LOW QUALITY PROTEIN: ceruloplasmin [K13624; EC 1.16.3.1]
* FTL (130586913): ferritin light chain [K00522; EC 1.16.3.1]
* 130580070: ferritin heavy chain [K00522; EC 1.16.3.1]
* 130585934: microtubule-associated proteins 1A/1B light chain 3A [K10435]
* MAP1LC3C (130572348): microtubule-associated proteins 1A/1B light chain 3C [K10435]
* MAP1LC3B (130583519): microtubule-associated proteins 1A/1B light chain 3B [K10435]
* 130589021: autophagy protein 5 [K08339]
* ATG7 (130586010): ubiquitin-like modifier-activating enzyme ATG7 [K08337]
* NCOA4 (130576606): nuclear receptor coactivator 4 isoform X1 [K09289]
* PRNP (130584208): major prion protein homolog [K05634]
* HMOX1 (130586457): heme oxygenase 1 [K00510; EC 1.14.14.18]
* VDAC2 (130579233): voltage-dependent anion-selective channel protein 2 [K15040]
* VDAC3 (130584486): voltage-dependent anion-selective channel protein 3 isoform X1 [K15041]
* CYBB (130581939): cytochrome b-245 heavy chain [K21421; EC 1.-.-.-]
